# Mismatch repair - Erwinia persicina
KEGG pathway epe03430
Organism: Erwinia persicina (Prokaryotes > Bacteria > Enterobacteria > Erwinia)
Derived from the reference map by orthology, which does not show that the pathway is active here.
Class: Genetic Information Processing > Replication and repair

Genes
mutS (CI789_00760): DNA mismatch repair protein MutS [K03555]
CI789_16145: DNA mismatch repair endonuclease MutL [K03572]
CI789_00360: DNA mismatch repair endonuclease MutH [K03573]
CI789_17605: DNA helicase II [K03657; EC 5.6.2.4]
CI789_04215: exodeoxyribonuclease I [K01141; EC 3.1.11.1]
CI789_01535: exodeoxyribonuclease VII large subunit [K03601; EC 3.1.11.6]
CI789_13605: exodeoxyribonuclease VII small subunit [K03602; EC 3.1.11.6]
CI789_06650: exodeoxyribonuclease X [K10857; EC 3.1.11.-]
recJ (CI789_00205): single-stranded-DNA-specific exonuclease RecJ [K07462; EC 3.1.-.-]
CI789_16985: single-stranded DNA-binding protein [K03111]
CI789_14385: DNA polymerase III subunit alpha [K02337; EC 2.7.7.7]
CI789_18835: DNA polymerase III subunit beta [K02338; EC 2.7.7.7]
CI789_12610: DNA polymerase III subunit delta [K02340; EC 2.7.7.7]
CI789_14225: DNA polymerase III subunit epsilon [K02342; EC 2.7.7.7]
CI789_06660: DNA polymerase III subunit theta [K02345; EC 2.7.7.7]
CI789_21340: DNA polymerase III subunit chi [K02339; EC 2.7.7.7]
CI789_15430: DNA polymerase III subunit psi [K02344; EC 2.7.7.7]
CI789_18410: DNA ligase B [K01972; EC 6.5.1.2]
CI789_02020: DNA ligase (NAD(+)) LigA [K01972; EC 6.5.1.2]
CI789_20270: DNA adenine methylase [K06223; EC 2.1.1.72]
